Pentose phosphate pathway in Pandoraea sputorum
Subsystem of 93222.14 (emmamglass/ProbioticsAndWomensHealth), a genome-scale metabolic model of Pandoraea sputorum. It holds 25 reactions and 35 genes.
The model file names no subsystems; reactions are grouped by the subsystem or pathway that their identifiers have in BiGG, VMH, KEGG or MetaCyc, so a group may be only a fragment of its pathway.
Gene identifiers with a prefix, such as pri:PRIO_3737, appear to be sequence matches in KEGG and can belong to other species.

1. beta-D-Glucose:NADP+ 1-oxoreductase, EC 1.1.1.119, 1.1.1.47
   beta-D-Glucose + NADP ⇌ Gluconolactone + NADPH + H+  (cytosol)
   Genes: pri:PRIO_3737 or pspu:NA29_11455

2. beta-D-Glucose:NAD+ 1-oxoreductase, EC 1.1.1.118, 1.1.1.47
   NAD + beta-D-Glucose ⇌ NADH + H+ + Gluconolactone  (cytosol)
   Genes: pri:PRIO_3737 or pspu:NA29_11455

3. D-Glucono-1,5-lactone lactonohydrolase, EC 3.1.1.17
   H2O + Gluconolactone ⇌ GLCN + H+  (cytosol)
   Genes: luo:HHL09_09095

4. Gluconokinase, EC 2.7.1.12
   ATP + GLCN ⇌ ADP + H+ + 6-Phospho-D-gluconate  (cytosol)
   Genes: pspu:NA29_08890

5. 6-Phospho-D-gluconate hydro-lyase(2-dehydro-3-deoxy-6-phospho-D-gluconate-forming), EC 4.2.1.12
   6-Phospho-D-gluconate → 2-Dehydro-3-deoxy-D-galactonate 6-phosphate + H2O  (cytosol)
   Genes: pspu:NA29_22450 or pspu:NA29_08875

6. ATP:2-dehydro-3-deoxy-D-gluconate 6-phosphotransferase, EC 2.7.1.45
   ATP + 2-keto-3-deoxygluconate ⇌ ADP + H+ + 2-Dehydro-3-deoxy-D-galactonate 6-phosphate  (cytosol)
   Genes: pspu:NA29_14170

7. 6-Phosphogluconolactonase, EC 3.1.1.31
   H2O + 6-phospho-D-glucono-1-5-lactone ⇌ H+ + 6-Phospho-D-gluconate  (cytosol)
   Genes: fcr:HYN56_13335 or pspu:NA29_22440

8. Phosphogluconate Dehydrogenase (Decarboxylating), EC 1.1.1.351, 1.1.1.44
   NADP + 6-Phospho-D-gluconate ⇌ NADPH + CO2 + D-Ribulose5-phosphate  (cytosol)
   Genes: mkr:MKOR_00050

9. 5-phosphoribose isomerase, EC 5.3.1.6
   ribose-5-phosphate ⇌ D-Ribulose5-phosphate  (cytosol)
   Genes: pspu:NA29_17975 or pcay:FRD00_24375

10. Erythrose-4-Phosphate Epimerase, EC 5.1.3.1
   D-Ribulose5-phosphate ⇌ D-Xylulose5-phosphate  (cytosol)
   Genes: pspu:NA29_01530

11. Transketolase, EC 2.2.1.1
   D-Xylulose5-phosphate + alpha-D-Ribose 5-phosphate ⇌ Glyceraldehyde3-phosphate + Sedoheptulose7-phosphate  (cytosol)
   Genes: pspu:NA29_01020 or apv:Apar_0129

12. D-Fructose 6-phosphate:D-glyceraldehyde-3-phosphate glycolaldehyde transferase, EC 2.2.1.1
   D-Xylulose5-phosphate + D-Erythrose4-phosphate ⇌ 6-O-phosphonato-beta-D-fructofuranose + Glyceraldehyde3-phosphate  (cytosol)
   Genes: pspu:NA29_01020 or apv:Apar_0129

13. 2-Dehydro-3-Deoxy-D-Gluconate-6-Phosphate D-Glyceraldehyde-3-Phosphate-Lyase, EC 4.1.2.-, 4.1.2.14
   2-Keto-3-deoxy-6-phosphogluconate ⇌ Pyruvate + Glyceraldehyde3-phosphate  (cytosol)
   Genes: pspu:NA29_08880 or hsl:OE_1665R

14. 2-dehydro-3-deoxy-D-gluconate D-glyceraldehyde-lyase (pyruvate-forming), EC 4.1.2.-, 4.1.2.51
   2-keto-3-deoxygluconate ⇌ Pyruvate + D-Glyceraldehyde  (cytosol)
   Genes: hsl:OE_1665R

15. Transaldolase, EC 2.2.1.2
   Glyceraldehyde3-phosphate + Sedoheptulose7-phosphate ⇌ D-fructose-6-phosphate + D-Erythrose4-phosphate  (cytosol)
   Genes: pspu:NA29_17980

16. D-Gluconate:(acceptor) 2-oxidoreductase, EC 1.1.99.3
   FAD + GLCN ⇌ 2-Dehydro-D-gluconate + FADH2  (cytosol)
   Genes: pspu:NA29_19965 or pspu:NA29_19960

17. D-Gluconate:Nadp+ 2-Oxidoreductase, EC 1.1.1.215
   NADP + GLCN ⇌ 2-Dehydro-D-gluconate + NADPH + H+  (cytosol)
   Genes: pspu:NA29_08865 or pspu:NA29_25145

18. D-glucose:ubiquinone oxidoreductase, EC 1.1.5.2
   Q + ALPHA-D-GLUCOSE ⇌ Gluconolactone + QH2  (cytosol)
   Genes: cti:RALTA_B0438

19. Ribokinase, EC 2.7.1.15
   D-Ribose + ATP ⇌ ADP + H+ + ribose-5-phosphate  (cytosol)
   Genes: pao:Pat9b_0005 or sera:Ser39006_000710 or dzc:W909_18640

20. 5-phosphoribose pyrophosphorylase, EC 2.7.6.1
   ATP + ribose-5-phosphate ⇌ AMP + H+ + PRPP  (cytosol)
   Genes: pspu:NA29_16200 or pspu:NA29_06990

21. ATP:ribose-1,5-bisphosphate phosphotransferase, EC 2.7.4.23
   Ribose 1,5-bisphosphate + ATP + H+ ⇌ ADP + PRPP  (cytosol)
   Genes: pspu:NA29_07160 or lhk:LHK_01589

22. Deoxyribokinase, EC 2.7.1.15
   deoxyribose-5-phosphate + ADP + H+ ⇌ Thyminose + ATP  (cytosol)
   Genes: pao:Pat9b_0005 or sera:Ser39006_000710 or dzc:W909_18640

23. 6-phosphoglucose dehydrogenase, EC 1.1.1.49
   NADP + beta-D-Glucose 6-phosphate ⇌ 6-phospho-D-glucono-1-5-lactone + NADPH + H+  (cytosol)
   Genes: pspu:NA29_22445

24. Phosphoglucomutase, EC 5.4.2.2, 5.4.2.7
   Ribose 1-phosphate ⇌ alpha-D-Ribose 5-phosphate  (cytosol)
   Genes: pspu:NA29_00525 or stur:STURON_00823

25. ATP:(R)-glycerate 2-phosphotransferase, EC 2.7.1.-, 2.7.1.165, 2.7.1.31
   Glycerate + ATP ⇌ 2-Phospho-D-glycerate + ADP + H+  (cytosol)
   Genes: pspu:NA29_12415 or tni:TVNIR_3182

Genes: pri:PRIO_3737, pspu:NA29_11455, pspu:NA29_22450, pspu:NA29_08875, pspu:NA29_01020, apv:Apar_0129, luo:HHL09_09095, pspu:NA29_08890, pspu:NA29_17975, pcay:FRD00_24375, pao:Pat9b_0005, sera:Ser39006_000710, dzc:W909_18640, pspu:NA29_22445, pspu:NA29_00525, stur:STURON_00823, pspu:NA29_01530, pspu:NA29_07160, lhk:LHK_01589, pspu:NA29_08880, hsl:OE_1665R, pspu:NA29_12415, tni:TVNIR_3182, pspu:NA29_16200, pspu:NA29_06990, pspu:NA29_19965, pspu:NA29_19960, pspu:NA29_08865, pspu:NA29_25145, pspu:NA29_14170, cti:RALTA_B0438, fcr:HYN56_13335, pspu:NA29_22440, mkr:MKOR_00050, pspu:NA29_17980